Phosphatidylglycerol biosynthesis in Solidesulfovibrio fructosivorans JJ]

Class: Phospholipid metabolism. Proteins placed by automatic annotation (unreviewed entries).

Other members. Genes: DesfrDRAFT_3383 (E1K0I3)
